One subsystem of cokagem C.okamuranus carotenoid curated, a genome-scale metabolic model of Cladosiphon okamuranus: 5 reactions and 9 genes.

reaction | equation | compartment | EC | gene rule | PMID
acetylornithine deacetylase | N-acetyl-L-ornithine + H2O <=> L-ornithine + acetate | cytosol | - | (g9424.t1) or (g3438.t1) or (g8984.t1) | -
N-acetylornithine aminotransferase | N-acetyl-L-ornithine + 2-oxoglutarate <=> L-glutamate + N-acetyl-L-glutamate 5-semialdehyde | cytosol | - | g3510.t1 | -
N-acetyl-gamma-glutamyl-phosphate reductase | N-acetyl-L-glutamate 5-semialdehyde + NADP+ + phosphate <=> H+ + NADPH + N-acetylglutamyl-phosphate | cytosol | - | (g12408.t1) or (g15988.t1) | -
acetylglutamate kinase | N-acetyl-L-glutamate + ATP <=> ADP + N-acetylglutamyl-phosphate | cytosol | - | g13191.t1 | -
N-acetylglutamate synthase | acetyl-CoA + L-glutamate <=> CoA + H+ + N-acetyl-L-glutamate | cytosol | - | (g3372.t1) or (g9179.t1) | -

Subsystem: L-ornithine biosynthesis I